Biotin biosynthesis in Anaerobutyricum hallii EH1

Genome GCF_900209925.1 (Clostridia); 3 of 8 orthologous groups present.

- UbiE, Ubiquinone/menaquinone biosynthesis C-methylase UbiE/MenG (COG2226): EHLA_RS01480 (WP_096239043.1, 394 aa)
- BioB, Biotin synthase (COG0502; EC 2.8.1.6): EHLA_RS08395 (WP_096240260.1, 345 aa), EHLA_RS11730 (WP_278277478.1, 331 aa)
  (4R,5S)-dethiobiotin + (sulfur carrier)-SH + 2 reduced [2Fe-2S]-[ferredoxin] + 2 S-adenosyl-L-methionine = (sulfur carrier)-H + biotin + 2 5'-deoxyadenosine + 2 L-methionine + 2 oxidized [2Fe-2S]-[ferredoxin]
- BirA2, Biotin-protein ligase (COG0340; EC 6.3.4.15): EHLA_RS01120 (WP_096238995.1, 326 aa)
  biotin + L-lysyl-[protein] + ATP = N(6)-biotinyl-L-lysyl-[protein] + AMP + diphosphate + H(+)
Not found in this genome: CypX (COG2124), BioW (COG1424), BioF (COG0156), BioA (COG0161), BioD (COG0132)
